Organism: Corynebacterium hiratae. Proteins placed by automatic annotation (unreviewed entries).

Sub-pathway: 2-hydroxy-3-oxobutyl phosphate from D-ribulose 5-phosphate
Step 1 of 1: 3,4-dihydroxy-2-butanone-4-phosphate synthase (EC 4.1.99.12); GTP cyclohydrolase II (EC 3.5.4.25). Genes: ribBA (FNY97_03730, A0A2N6TQC6)
  D-ribulose 5-phosphate = (2S)-2-hydroxy-3-oxobutyl phosphate + formate + H(+) [RHEA:18457]
  GTP + 4 H2O = 2,5-diamino-6-hydroxy-4-(5-phosphoribosylamino)-pyrimidine + formate + 2 phosphate + 3 H(+) [RHEA:23704]

Sub-pathway: 5-amino-6-(D-ribitylamino)uracil from GTP
Step 2 of 4: diaminohydroxyphosphoribosylaminopyrimidine deaminase (EC 3.5.4.26); 5-amino-6-(5-phosphoribosylamino)uracil reductase (EC 1.1.1.193). Genes: ribD (FNY97_03720, A0A553G0K8)
  2,5-diamino-6-hydroxy-4-(5-phosphoribosylamino)-pyrimidine + H2O + H(+) = 5-amino-6-(5-phospho-D-ribosylamino)uracil + NH4(+) [RHEA:21868]
  5-amino-6-(5-phospho-D-ribitylamino)uracil + NADP(+) = 5-amino-6-(5-phospho-D-ribosylamino)uracil + NADPH + H(+) [RHEA:17845]

Sub-pathway: riboflavin from 2-hydroxy-3-oxobutyl phosphate and 5-amino-6-(D-ribitylamino)uracil
Step 1 of 2: 6,7-dimethyl-8-ribityllumazine synthase (EC 2.5.1.78). Genes: ribH (FNY97_03735, A0A553G0J3)
  (2S)-2-hydroxy-3-oxobutyl phosphate + 5-amino-6-(D-ribitylamino)uracil = 6,7-dimethyl-8-(1-D-ribityl)lumazine + phosphate + 2 H2O + H(+) [RHEA:26152]

Pathway: riboflavin biosynthesis (cofactor biosynthesis) in Corynebacterium hiratae.
